Phenylpropanoid biosynthesis in Oryzias latipes
Subsystem of Path2Models BMID000000140257, a genome-scale metabolic model of Oryzias latipes. It holds 3 reactions and 2 genes.
The model assigns no subsystems; reactions are grouped by the KEGG pathway of their KEGG reaction, so a group may be only a fragment of its pathway. Arrows are two-way because the pipeline did not curate directions.

1. Donor:hydrogen-peroxide oxidoreductase, EC 1.11.1.21, 1.11.1.7
   4-hydroxycinnamyl alcohol <-> p-hydroxyphenyl lignin  (intracellular)
   Genes: LOC101173412 or prdx6

2. Donor:hydrogen-peroxide oxidoreductase, EC 1.11.1.21, 1.11.1.7
   coniferol <-> guaiacyl lignin  (intracellular)
   Genes: LOC101173412 or prdx6

3. Donor:hydrogen-peroxide oxidoreductase, EC 1.11.1.21, 1.11.1.7
   sinapyl alcohol <-> syringal lignin  (intracellular)
   Genes: LOC101173412 or prdx6

Genes: LOC101173412, prdx6